A KEGG organism pathway
Organism: Pleomorphomonas sp. SM30 (Prokaryotes > Bacteria > Alphaproteobacteria > Pleomorphomonas)
Projected from a reference pathway through KEGG orthologs, so not all of it need apply to this organism.

[Genes]
- recJ (OHA_1_01183): single-stranded-DNA-specific exonuclease RecJ [K07462; EC 3.1.-.-]
- ssb_2 (OHA_1_03965): single-stranded DNA-binding protein [K03111]
- ssb_1 (OHA_1_00516): single-stranded DNA-binding protein [K03111]
- recF (OHA_1_03265): DNA replication and repair protein RecF [K03629]
- recO (OHA_1_00743): DNA repair protein RecO [K03584]
- recR (OHA_1_02937): recombination protein RecR [K06187]
- OHA_1_00009: recombinase A [K03553]
- polA (OHA_1_03197): DNA polymerase I [K02335; EC 2.7.7.7]
- ruvA (OHA_1_03698): holliday junction ATP-dependent DNA helicase RuvA [K03550]
- ruvB (OHA_1_03695): holliday junction ATP-dependent DNA helicase RuvB [K03551; EC 5.6.2.4]
- ruvC (OHA_1_03699): crossover junction endodeoxyribonuclease RuvC [K01159; EC 3.1.21.10]
- recG (OHA_1_00816): ATP-dependent DNA helicase RecG [K03655; EC 5.6.2.4]
- recD2 (OHA_1_02263): ATP-dependent RecD-like DNA helicase [K03581; EC 3.1.11.5]
- dnaE1 (OHA_1_01025): DNA polymerase III subunit alpha [K02337; EC 2.7.7.7]
- dnaN (OHA_1_03266): DNA polymerase III subunit beta [K02338; EC 2.7.7.7]
- dnaX_2 (OHA_1_02939): DNA polymerase III subunit tau [K02343; EC 2.7.7.7]
- OHA_1_03007: DNA polymerase III subunit delta [K02340; EC 2.7.7.7]
- dnaX_1 (OHA_1_00831): DNA polymerase III subunit tau [K02341; EC 2.7.7.7]
- dnaQ (OHA_1_02994): DNA polymerase III subunit epsilon [K02342; EC 2.7.7.7]
- OHA_1_00871: DNA polymerase III subunit chi [K02339; EC 2.7.7.7]
- priA (OHA_1_03094): primosomal protein N' [K04066; EC 5.6.2.4]

The pathway described above: Homologous recombination - Pleomorphomonas sp. SM30
KEGG pathway pleo03440
Class: Genetic Information Processing > Replication and repair
